Valine, leucine and isoleucine biosynthesis in Campylobacter lanienae NCTC 13004
Subsystem of 1031753.3 (emmamglass/ProbioticsAndWomensHealth), a genome-scale metabolic model of Campylobacter lanienae NCTC 13004. It holds 16 reactions and 9 genes.
The model file names no subsystems; reactions are grouped by the subsystem or pathway that their identifiers have in BiGG, VMH, KEGG or MetaCyc, so a group may be only a fragment of its pathway.
Gene identifiers with a prefix, such as clx:CLAN_1458, appear to be sequence matches in KEGG and can belong to other species.

- 2,3-Dihydroxy-3-methylvalerate => 3MOP + H2O in the cytosol. Dihydroxy-Acid Dehydratase (EC 4.2.1.9), encoded by clx:CLAN_1458.
- D-Citramalate <=> H2O + Citraconate in the cytosol. (R)-2-Methylmalate Hydro-Lyase (EC 4.2.1.35), encoded by clx:CLAN_1501 or clx:CLAN_1450.
- Citraconate + H2O <=> D-erythro-3-Methylmalate in the cytosol. 2-methylmaleate hydratase, encoded by clx:CLAN_1501 or clx:CLAN_1450.
- NAD + D-erythro-3-Methylmalate => 2-Oxobutyrate + NADH + CO2 in the cytosol. (2R,3S)-3-methylmalate:NAD+ oxidoreductase (EC 1.1.1.85), encoded by clx:CLAN_1449.
- Pyruvate + H+ + 2-Oxobutyrate <=> CO2 + 2-Aceto-2-hydroxybutanoate in the cytosol. Acetolactate Synthase (EC 2.2.1.6), encoded by clx:CLAN_0808 or clx:CLAN_0809.
- 2-Aceto-2-hydroxybutanoate <=> (R)-3-Hydroxy-3-methyl-2-oxopentanoate in the cytosol. (S)-2-Aceto-2-hydroxybutanoate:NADP+ oxidoreductase (isomerizing) (EC 1.1.1.86, 5.4.99.3), encoded by clx:CLAN_0721.
- NADP + 2,3-Dihydroxy-3-methylvalerate <=> NADPH + H+ + (R)-3-Hydroxy-3-methyl-2-oxopentanoate in the cytosol. (R)-2,3-Dihydroxy-3-methylpentanoate:NADP+ oxidoreductase (EC 1.1.1.86), encoded by clx:CLAN_0721.
- 3-Isopropylmalate <=> H2O + 2-Isopropylmaleate in the cytosol. Isopropylmalate Isomerase (EC 4.2.1.33), encoded by clx:CLAN_1501 or clx:CLAN_1450.
- 2-Isopropylmalate <=> 2-Isopropylmaleate + H2O in the cytosol. Isopropylmalate Isomerase (EC 4.2.1.33), encoded by clx:CLAN_1501 or clx:CLAN_1450.
- NAD + 3-Isopropylmalate <=> 2-isopropyl-3-oxosuccinate + NADH + H+ in the cytosol. (2R,3S)-3-isopropylmalate:NAD+ oxidoreductase (EC 1.1.1.85), encoded by clx:CLAN_1449.
- NADP + 2,3-Dihydroxy-isovalerate <=> NADPH + H+ + 2-Oxo-3-hydroxyisovalerate in the cytosol. (R)-2,3-Dihydroxy-3-methylbutanoate:NADP+ oxidoreductase (EC 1.1.1.86), encoded by clx:CLAN_0721.
- (2S)-2-hydroxy-2-methyl-3-oxobutanoate <=> 2-Oxo-3-hydroxyisovalerate in the cytosol. (S)-2-Acetolactate methylmutase (EC 1.1.1.86, 5.4.99.3), encoded by clx:CLAN_0721.
- 2 Pyruvate + H+ => CO2 + (2S)-2-hydroxy-2-methyl-3-oxobutanoate in the cytosol. (S)-2-acetolactate pyruvate-lyase (carboxylating) (EC 2.2.1.6, 4.1.3.18), encoded by clx:CLAN_0808 or clx:CLAN_0809.
- (2S)-2-hydroxy-2-methyl-3-oxobutanoate + NADPH + H+ <=> NADP + (2R)-2,3-dihydroxy-3-methylbutanoate in the cytosol. (R)-2,3-Dihydroxy-3-methylbutanoate:NADP+ oxidoreductase (isomerizing) (EC 1.1.1.86), encoded by clx:CLAN_0721.
- (2R)-2,3-dihydroxy-3-methylbutanoate => 3-Methyl-2-oxobutanoate + H2O in the cytosol. (R)-2,3-Dihydroxy-3-methylbutanoate hydro-lyase (EC 4.2.1.9), encoded by clx:CLAN_1458.
- H2O + Acetyl-CoA + 3-Methyl-2-oxobutanoate => CoA + H+ + 2-Isopropylmalate in the cytosol. 2-Isopropylmalate Synthase (EC 2.3.3.13, 4.1.3.12), encoded by clx:CLAN_1022 or clx:CLAN_1146.